Phenylalanine Metabolism (SMP0439132)

Organism: Bacteroides plebeius
Category: Metabolite Pathway / Metabolic
Propagated by homology from SMP0000938

Description
The pathways of the metabolism of phenylalaline begins with the conversion of chorismate to prephenate through a P-protein (chorismate mutase:pheA). Prephenate then interacts with a hydrogen ion through the same previous enzyme resulting in a release of carbon dioxide, water and a phenolpyruvic acid. Three enzymes those enconde by tyrB, aspC and ilvE are involved in catalyzing the third step of these pathways, all three can contribute to the synthesis of phenylalanine: only tyrB and aspC contribute to biosynthesis of tyrosine. Phenolpyruvic acid can also be obtained from a reversivle reaction with ammonia, a reduced acceptor and a D-amino acid dehydrogenase, resulting in a water, an acceptor and a D-phenylalanine, which can be then transported into the periplasmic space by aromatic amino acid exporter. L-phenylalanine also interacts in two reversible reactions, one involved with oxygen through a catalase peroxidase resulting in a carbon dioxide and 2-phenylacetamide. The other reaction involved an interaction with oxygen through a phenylalanine aminotransferase resulting in a oxoglutaric acid and phenylpyruvic acid. L-phenylalanine can be imported into the cytoplasm through an aromatic amino acid:H+ symporter AroP. The compound can also be imported into the periplasmic space through a transporter: L-amino acid efflux transporter.

Compounds and other labels in the diagram
2-Phenylacetamide; Ammonia; Carbon dioxide; Chorismate;  D-phenylalanine; ferroheme b; Hydrogen Ion; L-Glutamic acid; L-Phenylalanine; Oxoglutaric acid; Oxygen; Phenylpyruvic acid; Prephenate; Pyridoxal 5'-phosphate; Water